Thiamine diphosphate biosynthesis in Limnohabitans curvus

Class: Cofactor biosynthesis. Proteins placed by automatic annotation (unreviewed entries).

Sub-pathway: thiamine diphosphate from thiamine phosphate
Step 1 of 1: thiamine-phosphate kinase (EC 2.7.4.16). Genes: thiL (B9Z44_06350, A0A315ETJ2)
  thiamine phosphate + ATP = thiamine diphosphate + ADP [RHEA:15913]

Not placed at a step:
Other members. Genes: B9Z44_03840 (A0A315ENK6)
